IMP biosynthesis via de novo pathway in Halotalea alkalilenta

Class: Purine metabolism. Proteins placed by automatic annotation (unreviewed entries).

Sub-pathway: IMP from 5-formamido-1-(5-phospho-D-ribosyl)imidazole-4-carboxamide
Step 1 of 1: IMP cyclohydrolase (EC 3.5.4.10); phosphoribosylaminoimidazolecarboxamide formyltransferase (EC 2.1.2.3). Genes: purH (A5892_10630, A0A172YF58)
  IMP + H2O = 5-formamido-1-(5-phospho-D-ribosyl)imidazole-4-carboxamide [RHEA:18445]
  (6R)-10-formyltetrahydrofolate + 5-amino-1-(5-phospho-beta-D-ribosyl)imidazole-4-carboxamide = 5-formamido-1-(5-phospho-D-ribosyl)imidazole-4-carboxamide + (6S)-5,6,7,8-tetrahydrofolate [RHEA:22192]

Sub-pathway: N(1)-(5-phospho-D-ribosyl)glycinamide from 5-phospho-alpha-D-ribose 1-diphosphate
Step 1 of 2: amidophosphoribosyltransferase (EC 2.4.2.14). Genes: purF (A5892_10280, A0A172YFF6)
  5-phospho-beta-D-ribosylamine + L-glutamate + diphosphate = 5-phospho-alpha-D-ribose 1-diphosphate + L-glutamine + H2O [RHEA:14905]
Step 2 of 2: phosphoribosylamine--glycine ligase (EC 6.3.4.13). Genes: purD (A5892_14685, A0A172YHU9)
  5-phospho-beta-D-ribosylamine + glycine + ATP = N(1)-(5-phospho-beta-D-ribosyl)glycinamide + ADP + phosphate + H(+) [RHEA:17453]

Sub-pathway: N(2)-formyl-N(1)-(5-phospho-D-ribosyl)glycinamide from N(1)-(5-phospho-D-ribosyl)glycinamide (10-formyl THF route)
Step 1 of 1: phosphoribosylglycinamide formyltransferase 1 (EC 2.1.2.2). Genes: purN (A5892_09275, A0A172YEJ7)
  N(1)-(5-phospho-beta-D-ribosyl)glycinamide + (6R)-10-formyltetrahydrofolate = N(2)-formyl-N(1)-(5-phospho-beta-D-ribosyl)glycinamide + (6S)-5,6,7,8-tetrahydrofolate + H(+) [RHEA:15053]

Sub-pathway: 5-amino-1-(5-phospho-D-ribosyl)imidazole from N(2)-formyl-N(1)-(5-phospho-D-ribosyl)glycinamide
Step 1 of 2: phosphoribosylformylglycinamidine synthase (EC 6.3.5.3). Genes: purL (A5892_16265, A0A172YI09)
  N(2)-formyl-N(1)-(5-phospho-beta-D-ribosyl)glycinamide + L-glutamine + ATP + H2O = 2-formamido-N(1)-(5-O-phospho-beta-D-ribosyl)acetamidine + L-glutamate + ADP + phosphate + H(+) [RHEA:17129]
Step 2 of 2: phosphoribosylformylglycinamidine cyclo-ligase (EC 6.3.3.1). Genes: purM (A5892_09280, A0A172YEE6)
  2-formamido-N(1)-(5-O-phospho-beta-D-ribosyl)acetamidine + ATP = 5-amino-1-(5-phospho-beta-D-ribosyl)imidazole + ADP + phosphate + H(+) [RHEA:23032]

Sub-pathway: 5-amino-1-(5-phospho-D-ribosyl)imidazole-4-carboxylate from 5-amino-1-(5-phospho-D-ribosyl)imidazole (N5-CAIR route)
Step 1 of 2: 5-(carboxyamino)imidazole ribonucleotide synthase (EC 6.3.4.18). Genes: purK (A5892_04660, A0A172YCK3)
  5-amino-1-(5-phospho-beta-D-ribosyl)imidazole + hydrogencarbonate + ATP = 5-carboxyamino-1-(5-phospho-D-ribosyl)imidazole + ADP + phosphate + 2 H(+) [RHEA:19317]
Step 2 of 2: 5-(carboxyamino)imidazole ribonucleotide mutase (EC 5.4.99.18). Genes: purE (A5892_04665, A0A172YC98)
  5-carboxyamino-1-(5-phospho-D-ribosyl)imidazole + H(+) = 5-amino-1-(5-phospho-D-ribosyl)imidazole-4-carboxylate [RHEA:13193]

Sub-pathway: 5-amino-1-(5-phospho-D-ribosyl)imidazole-4-carboxamide from 5-amino-1-(5-phospho-D-ribosyl)imidazole-4-carboxylate
Step 1 of 2: phosphoribosylaminoimidazolesuccinocarboxamide synthase (EC 6.3.2.6). Genes: purC (A5892_16110, A0A172YHR6)
  5-amino-1-(5-phospho-D-ribosyl)imidazole-4-carboxylate + L-aspartate + ATP = (2S)-2-[5-amino-1-(5-phospho-beta-D-ribosyl)imidazole-4-carboxamido]succinate + ADP + phosphate + 2 H(+) [RHEA:22628]
Step 2 of 2: adenylosuccinate lyase (EC 4.3.2.2). Genes: A5892_15425 (A0A172YKF7)
  (2S)-2-[5-amino-1-(5-phospho-beta-D-ribosyl)imidazole-4-carboxamido]succinate = 5-amino-1-(5-phospho-beta-D-ribosyl)imidazole-4-carboxamide + fumarate [RHEA:23920]
  N(6)-(1,2-dicarboxyethyl)-AMP = fumarate + AMP [RHEA:16853]

Sub-pathway: formate from 10-formyl-5,6,7,8-tetrahydrofolate
Step 1 of 1: formyltetrahydrofolate deformylase (EC 3.5.1.10). Genes: purU (A5892_08120, A0A172YDY6), purU (A5892_19250, A0A172YJE8)
  (6R)-10-formyltetrahydrofolate + H2O = (6S)-5,6,7,8-tetrahydrofolate + formate + H(+) [RHEA:19833]
